Cysteine and methionine metabolism - Bifidobacterium pullorum subsp. gallinarum
KEGG pathway bgx00270
Organism: Bifidobacterium pullorum subsp. gallinarum (Prokaryotes > Bacteria > Actinomycetota > Bifidobacterium)
Derived from the reference map by orthology, which does not show that the pathway is active here.
Class: Metabolism > Amino acid metabolism

Cysteine and methionine are sulfur-containing amino acids. Cysteine is synthesized from serine through different pathways in different organism groups. In bacteria and plants, cysteine is converted from serine (via acetylserine) by transfer of hydrogen sulfide. In animals, methionine-derived homocysteine is used as sulfur source and its condensation product with serine (cystathionine) is converted to cysteine. Cysteine is metabolized to pyruvate in multiple routes. Methionine is an essential amino acid, which animals cannot synthesize. In bacteria and plants, methionine is synthesized from aspartate. S-Adenosylmethionine (SAM), synthesized from methionine and ATP, is a methyl group donor in many important transfer reactions including DNA methylation for regulation of gene expression. SAM may also be used to regenerate methionine in the methionine salvage pathway.

Methionine degradation (module M00035, complete in this genome)
Step 1: L-Methionine => S-Adenosyl-L-methionine. Orthophosphate + Diphosphate + S-Adenosyl-L-methionine <=> ATP + L-Methionine + H2O (R00177, EC 2.5.1.6). Catalysed by S-adenosylmethionine synthetase: ESN35_07645.
Step 2: S-Adenosyl-L-methionine => S-Adenosyl-L-homocysteine. S-Adenosyl-L-methionine + DNA cytosine <=> S-Adenosyl-L-homocysteine + 5-Methylcytosine in DNA (R04858, EC 2.1.1.37). Catalysed by DNA (cytosine-5)-methyltransferase 1: dcm (ESN35_06080).
Step 3: S-Adenosyl-L-homocysteine => L-Homocysteine. S-Adenosyl-L-homocysteine + H2O <=> Adenosine + L-Homocysteine (R00192, EC 3.13.2.1). Catalysed by adenosylhomocysteinase: ESN35_08800.
Step 4: L-Serine + L-Homocysteine => L-Cystathionine. L-Serine + L-Homocysteine <=> L-Cystathionine + H2O (R01290, EC 4.2.1.22). Catalysed by cystathionine beta-synthase: ESN35_07930.

Methionine biosynthesis, aspartate => homoserine => methionine (module M00017, partly present)
Step 1: L-Aspartate => 4-Phospho-L-aspartate. ATP + L-Aspartate <=> ADP + 4-Phospho-L-aspartate (R00480, EC 2.7.2.4). Catalysed by aspartate kinase: ESN35_09955.
Step 2: 4-Phospho-L-aspartate => L-Aspartate 4-semialdehyde. L-Aspartate 4-semialdehyde + Orthophosphate + NADP+ <=> 4-Phospho-L-aspartate + NADPH + H+ (R02291, EC 1.2.1.11). Catalysed by aspartate-semialdehyde dehydrogenase: asd (ESN35_09945).
Step 3: L-Aspartate 4-semialdehyde <=> L-Homoserine. L-Homoserine + NAD+ <=> L-Aspartate 4-semialdehyde + NADH + H+ (R01773, EC 1.1.1.3). Catalysed by homoserine dehydrogenase: ESN35_01800. Alternatively: L-Homoserine + NADP+ <=> L-Aspartate 4-semialdehyde + NADPH + H+ (R01775, EC 1.1.1.3). Catalysed by homoserine dehydrogenase: ESN35_01800.
Step 4: L-Homoserine <=> O-Succinyl-L-homoserine. Succinyl-CoA + L-Homoserine <=> CoA + O-Succinyl-L-homoserine (R01777, EC 2.3.1.46). Catalysed by homoserine O-succinyltransferase/O-acetyltransferase: ESN35_01705.
Step 5: O-Succinyl-L-homoserine => L-Cystathionine. Reaction R03260. No gene is listed for this step.
Step 6: From the product of step 3: L-Homoserine => O-Phospho-L-homoserine. ATP + L-Homoserine <=> ADP + O-Phospho-L-homoserine (R01771, EC 2.7.1.39). Catalysed by homoserine kinase: thrB (ESN35_01805).
Step 7: O-Phospho-L-homoserine => L-Cystathionine. Reaction R13363. No gene is listed for this step.
Step 8: L-Cystathionine => L-Homocysteine. L-Cystathionine + H2O <=> L-Homocysteine + Ammonia + Pyruvate (R01286, EC 4.4.1.13). Catalysed by cysteine-S-conjugate beta-lyase: ESN35_04050, ESN35_04240.
Step 9: L-Homocysteine => L-Methionine. 5-Methyltetrahydropteroyltri-L-glutamate + L-Homocysteine <=> Tetrahydropteroyltri-L-glutamate + L-Methionine (R04405, EC 2.1.1.14). Catalysed by 5-methyltetrahydropteroyltriglutamate--homocysteine methyltransferase: metE (ESN35_05135).

Cysteine biosynthesis, methionine => cysteine (module M00609, partly present)
Step 1: L-Methionine => S-Adenosyl-L-methionine. Reaction R00177 (ESN35_07645), as in step 1 of module M00035.
Step 2: S-Adenosyl-L-methionine => S-Adenosyl-L-homocysteine. Reaction R10404. No gene is listed for this step.
Step 3: S-Adenosyl-L-homocysteine => S-Ribosyl-L-homocysteine. S-Adenosyl-L-homocysteine + H2O <=> S-Ribosyl-L-homocysteine + Adenine (R00194, EC 3.2.2.9). Catalysed by adenosylhomocysteine nucleosidase: mtnN (ESN35_09245).
Step 4: S-Ribosyl-L-homocysteine => L-Homocysteine. S-Ribosyl-L-homocysteine <=> (S)-4,5-Dihydroxypentane-2,3-dione + L-Homocysteine (R01291, EC 4.4.1.21). Catalysed by S-ribosylhomocysteine lyase: ESN35_07920.
Step 5: L-Homocysteine => L-Cystathionine. Reaction R10305. No gene is listed for this step.
Step 6: L-Cystathionine <=> L-Cysteine. Reaction R01001. No gene is listed for this step.

Further reactions
5'-Methylthioadenosine => 5-Methylthio-D-ribose. 5'-Methylthioadenosine + H2O <=> Adenine + 5-Methylthio-D-ribose (R01401, EC 3.2.2.9). Catalysed by adenosylhomocysteine nucleosidase: mtnN.
5'-Methylthioadenosine => S-Methyl-5-thio-D-ribose 1-phosphate. 5'-Methylthioadenosine + Orthophosphate <=> Adenine + S-Methyl-5-thio-D-ribose 1-phosphate (R01402, EC 2.4.2.28). Catalysed by purine-nucleoside/S-methyl-5'-thioadenosine phosphorylase / adenosine deaminase: ESN35_09280.
L-Serine <=> O-Acetyl-L-serine. L-Serine + Acetyl-CoA <=> O-Acetyl-L-serine + CoA (R00586, EC 2.3.1.30). Catalysed by serine O-acetyltransferase: ESN35_02010.
Methanethiol => L-Methionine. O-Acetyl-L-homoserine + Methanethiol <=> L-Methionine + Acetate (R00651, EC 2.5.1.49). Catalysed by O-acetylhomoserine (thiol)-lyase: ESN35_04105, ESN35_08305.
L-Homoserine => O-Acetyl-L-homoserine. Acetyl-CoA + L-Homoserine <=> CoA + O-Acetyl-L-homoserine (R01776, EC 2.3.1.31). Catalysed by homoserine O-succinyltransferase/O-acetyltransferase: ESN35_01705.
O-Acetyl-L-homoserine => L-Homocysteine. O-Acetyl-L-homoserine + Hydrogen sulfide <=> L-Homocysteine + Acetate (R01287, EC 2.5.1.49). Catalysed by O-acetylhomoserine (thiol)-lyase: ESN35_04105, ESN35_08305.
O-Acetyl-L-homoserine => L-Homocysteine. O-Acetyl-L-homoserine + Thiosulfate + Thioredoxin + H+ <=> L-Homocysteine + Sulfite + Thioredoxin disulfide + Acetate (R02026). Catalysed by O-acetylhomoserine (thiol)-lyase: ESN35_04105, ESN35_08305.
2-Oxobutanoate <=> (S)-2-Aminobutanoate. (S)-2-Aminobutanoate + 2-Oxoglutarate <=> 2-Oxobutanoate + L-Glutamate (R10991, EC 2.6.1.42). Catalysed by branched-chain amino acid aminotransferase: ESN35_05065.
L-Cysteine <=> Pyruvate. L-Cysteine + H2O <=> Hydrogen sulfide + Pyruvate + Ammonia (R00782, EC 4.4.1.13). Catalysed by cysteine-S-conjugate beta-lyase: ESN35_04050, ESN35_04240.
3-Sulfino-L-alanine => 3-Sulfinylpyruvate. 3-Sulfino-L-alanine + 2-Oxoglutarate <=> 3-Sulfinylpyruvate + L-Glutamate (R02619, EC 2.6.1.1). Catalysed by aspartate aminotransferase: ESN35_09405.
Mercaptopyruvate => 3-Mercaptolactate. 3-Mercaptolactate + NAD+ <=> Mercaptopyruvate + NADH + H+ (R03104, EC 1.1.1.27). Catalysed by L-lactate dehydrogenase: ESN35_02965, ESN35_05335.
L-Cysteine <=> Mercaptopyruvate. L-Cysteine + 2-Oxoglutarate <=> Mercaptopyruvate + Glutamate (R00896, EC 2.6.1.1). Catalysed by aspartate aminotransferase: ESN35_09405.
L-Cysteate <=> 3-Sulfopyruvate. L-Cysteate + 2-Oxoglutarate <=> 3-Sulfopyruvate + L-Glutamate (R02433, EC 2.6.1.1). Catalysed by aspartate aminotransferase: ESN35_09405.
L-Cystine => Thiocysteine. L-Cystine + H2O <=> Pyruvate + Ammonia + Thiocysteine (R02408, EC 4.4.1.13). Catalysed by cysteine-S-conjugate beta-lyase: ESN35_04050, ESN35_04240.
L-Serine => Dehydroalanine. L-Serine <=> Dehydroalanine + H2O (R00590, EC 4.3.1.17). Catalysed by L-serine dehydratase: ESN35_04330.
O-Phospho-L-serine <=> 3-Phosphonooxypyruvate. O-Phospho-L-serine + 2-Oxoglutarate <=> 3-Phosphonooxypyruvate + L-Glutamate (R04173, EC 2.6.1.52). Catalysed by phosphoserine aminotransferase: ESN35_08620.
3-Phosphonooxypyruvate <=> 3-Phospho-D-glycerate. 3-Phospho-D-glycerate + NAD+ <=> 3-Phosphonooxypyruvate + NADH + H+ (R01513, EC 1.1.1.95). Catalysed by D-3-phosphoglycerate dehydrogenase / 2-oxoglutarate reductase: ESN35_02990.

Modules complete in this genome
Methionine degradation (M00035)
